Tetrahydrofolate interconversion in Bacillus spizizenii TU-B-10

Class: One-carbon metabolism. Proteins placed by automatic annotation (unreviewed entries).

Member: glycine hydroxymethyltransferase (EC 2.1.2.1). Genes: glyA (GYO_4065, G4P1V6)
  (6R)-5,10-methylene-5,6,7,8-tetrahydrofolate + glycine + H2O = (6S)-5,6,7,8-tetrahydrofolate + L-serine [RHEA:15481]
Member: methenyltetrahydrofolate cyclohydrolase (EC 3.5.4.9); methylenetetrahydrofolate dehydrogenase (NADP(+)) (EC 1.5.1.5). Genes: folD (GYO_2691, G4NQ54)
  (6R)-5,10-methenyltetrahydrofolate + H2O = (6R)-10-formyltetrahydrofolate + H(+) [RHEA:23700]
  (6R)-5,10-methylene-5,6,7,8-tetrahydrofolate + NADP(+) = (6R)-5,10-methenyltetrahydrofolate + NADPH [RHEA:22812]
